KBase model GCF_001750785.1: Reactions with no subsystem (part 1 of 2)
Organism: Streptomyces rubrolavendulae
207 reactions and 246 genes.

reaction | equation | compartment | EC | gene rule | PMID
rxn05250_c0: FACOAL160(ISO) | ATP + CoA + fa6 → PPi + AMP + fa6coa | cytosol | 6.2.1.3 | A4G23_RS10055 and A4G23_RS21780 and A4G23_RS24545 and A4G23_RS02260 and A4G23_RS06475 and A4G23_RS23830 and A4G23_RS22475 and A4G23_RS26330 and A4G23_RS26800 and A4G23_RS00135 and A4G23_RS07565 and A4G23_RS10990 and A4G23_RS21775 and A4G23_RS27305 and A4G23_RS07950 | -
rxn10219_c0: isohexadecanoyl-1-acylglycerol-3-phosphate O-acyltransferase | fa6coa + 1-isohexadecanoyl-sn-glycerol 3-phosphate → CoA + H+ + 1,2-diisohexadecanoyl-sn-glycerol 3-phosphate | cytosol | 2.3.1.51 | A4G23_RS01955 and A4G23_RS02540 and A4G23_RS06430 and A4G23_RS25875 and A4G23_RS27085 and A4G23_RS03960 and A4G23_RS20350 | -
rxn10225_c0: isohexadecanoyl-phosphatidate cytidylyltransferase | CTP + 1,2-diisohexadecanoyl-sn-glycerol 3-phosphate ⇌ PPi + H+ + CDP-1,2-diisohexadecanoylglycerol | cytosol | 2.7.7.41 | A4G23_RS20605 | -
rxn10231_c0: isohexadecanoyl-CDPdiacylglycerol-serine O-phosphatidyltransferase | L-Serine + CDP-1,2-diisohexadecanoylglycerol → CMP + 2 H+ + Diisohexadecanoylphosphatidylserine | cytosol | 2.7.8.8 | A4G23_RS24260 | -
rxn10237_c0: isohexadecanoyl-phosphatidylserine decarboxylase | 2 H+ + Diisohexadecanoylphosphatidylserine ⇌ CO2 + Diisohexadecanoylphosphatidylethanolamine | cytosol | 4.1.1.65 | A4G23_RS24265 | -
rxn10264_c0: isohexadecanoyl-CDPdiacylglycerol:sn-glycerol-3-phosphate 3-phosphatidyltransferase | Glycerol-3-phosphate + CDP-1,2-diisohexadecanoylglycerol ⇌ CMP + Diisohexadecanoylphosphatidylglycerophosphate | cytosol | 2.7.8.5 | A4G23_RS03770 and A4G23_RS03095 and A4G23_RS21090 | -
rxn05456_c0: 14-methyl-pentadecanoyl-ACP:[acyl-carrier-protein] transferase | CoA + 2 H+ + 14-methyl-pentadecanoyl-ACP ⇌ fa6coa + ACP | cytosol | 2.3.1.0 | A4G23_RS24035 and A4G23_RS07495 and A4G23_RS22075 and A4G23_RS24005 and A4G23_RS22070 and A4G23_RS22065 | -
rxn05457_c0: [Acyl-carrier-protein] acetyltransferase | CoA + Myristoyl-ACP ⇌ Myristoyl-CoA + ACP | cytosol | - | A4G23_RS24035 and A4G23_RS07495 and A4G23_RS22075 and A4G23_RS24005 and A4G23_RS22070 and A4G23_RS22065 | -
rxn10212_c0: myristoyl-1-acylglycerol-3-phosphate O-acyltransferase | H+ + Myristoyl-CoA + 1-tetradecanoyl-sn-glycerol 3-phosphate → CoA + 1,2-ditetradecanoyl-sn-glycerol 3-phosphate | cytosol | 2.3.1.51 | A4G23_RS01955 and A4G23_RS02540 and A4G23_RS27085 and A4G23_RS25875 and A4G23_RS06430 and A4G23_RS03960 and A4G23_RS20350 | -
rxn05459_c0: stearyl-ACP:[acyl-carrier-protein] transferase | CoA + H+ + Octodecanoyl-ACP ⇌ strcoa + ACP | cytosol | 2.3.1.3 | A4G23_RS24035 and A4G23_RS07495 and A4G23_RS22075 and A4G23_RS24005 and A4G23_RS22070 and A4G23_RS22065 | -
rxn10213_c0: stearoyl-1-acylglycerol-3-phosphate O-acyltransferase | H+ + strcoa + 1-octadecanoyl-sn-glycerol 3-phosphate → CoA + 1,2-dioctadecanoyl-sn-glycerol 3-phosphate | cytosol | 2.3.1.51 | A4G23_RS01955 and A4G23_RS02540 and A4G23_RS27085 and A4G23_RS25875 and A4G23_RS06430 and A4G23_RS03960 and A4G23_RS20350 | -
rxn05453_c0: 13-methyl-tetra-decanoyl-ACP:[acyl-carrier-protein] transferase | CoA + 2 H+ + 13-methyl-tetra-decanoyl-ACP ⇌ fa3coa + ACP | cytosol | 2.3.1.0 | A4G23_RS24035 and A4G23_RS07495 and A4G23_RS22075 and A4G23_RS24005 and A4G23_RS22070 and A4G23_RS22065 | -
rxn10217_c0: isopentadecanoyl-1-acylglycerol-3-phosphate O-acyltransferase | fa3coa + 1-isopentadecanoyl-sn-glycerol 3-phosphate → CoA + H+ + 1,2-diisopentadecanoyl-sn-glycerol 3-phosphate | cytosol | 2.3.1.51 | A4G23_RS01955 and A4G23_RS02540 and A4G23_RS27085 and A4G23_RS25875 and A4G23_RS06430 and A4G23_RS03960 and A4G23_RS20350 | -
rxn10223_c0: isopentadecanoyl-phosphatidate cytidylyltransferase | CTP + 1,2-diisopentadecanoyl-sn-glycerol 3-phosphate ⇌ PPi + H+ + CDP-1,2-diisopentadecanoylglycerol | cytosol | 2.7.7.41 | A4G23_RS20605 | -
rxn10262_c0: isopentadecanoyl-CDPdiacylglycerol:sn-glycerol-3-phosphate 3-phosphatidyltransferase | Glycerol-3-phosphate + CDP-1,2-diisopentadecanoylglycerol ⇌ CMP + Diisopentadecanoylphosphatidylglycerophosphate | cytosol | 2.7.8.5 | A4G23_RS03770 and A4G23_RS21090 and A4G23_RS03095 | -
rxn10229_c0: isopentadecanoyl-CDPdiacylglycerol-serine O-phosphatidyltransferase | L-Serine + CDP-1,2-diisopentadecanoylglycerol → CMP + 2 H+ + Diisopentadecanoylphosphatidylserine | cytosol | 2.7.8.8 | A4G23_RS24260 | -
rxn10235_c0: isopentadecanoyl-phosphatidylserine decarboxylase | 2 H+ + Diisopentadecanoylphosphatidylserine ⇌ CO2 + Diisopentadecanoylphosphatidylethanolamine | cytosol | 4.1.1.65 | A4G23_RS24265 | -
rxn05358_c0: 2-methylbutanoyl-CoA:[acyl-carrier-protein] transferase | 2-Methylbutyryl-CoA + ACP ⇌ CoA + H+ + 2-methylbutyryl-ACP | cytosol | 2.3.1.0 | A4G23_RS24035 and A4G23_RS07495 and A4G23_RS22075 and A4G23_RS24005 and A4G23_RS22070 and A4G23_RS22065 | -
rxn05359_c0: 4-methyl-3-oxo-hexanoyl-ACP:malonyl-[acyl-carrier-protein] C-acyltransferase (decarboxylating) | Malonyl-acyl-carrierprotein- + 2-methylbutyryl-ACP → CO2 + ACP + 4-methyl-3-oxo-hexanoyl-ACP | cytosol | 2.3.1.0 | A4G23_RS20745 and A4G23_RS27315 and A4G23_RS00125 and A4G23_RS20660 and A4G23_RS24565 and A4G23_RS07500 and A4G23_RS07510 and A4G23_RS27180 | -
rxn05408_c0: 2-methylpropionyl-CoA:[acyl-carrier-protein] transferase | Isobutyryl-CoA + ACP ⇌ CoA + H+ + isobutyryl-ACP | cytosol | 2.3.1.0 | A4G23_RS24035 and A4G23_RS07495 and A4G23_RS22075 and A4G23_RS24005 and A4G23_RS22070 and A4G23_RS22065 | -
rxn05409_c0: 2-methylpropionyl-ACP:malonyl-[acyl-carrier-protein] C-acyltransferase (decarboxylating) | Malonyl-acyl-carrierprotein- + isobutyryl-ACP → CO2 + ACP + 4-methyl-3-oxo-pentanoyl-ACP | cytosol | 2.3.1.0 | A4G23_RS20745 and A4G23_RS27315 and A4G23_RS00125 and A4G23_RS20660 and A4G23_RS24565 and A4G23_RS07500 and A4G23_RS07510 and A4G23_RS27180 | -
rxn05452_c0: 14-methyl-hexa-decanoyl-ACP:[acyl-carrier-protein] transferase | CoA + 2 H+ + 14-methyl-hexa-decanoyl-ACP ⇌ fa12coa + ACP | cytosol | 2.3.1.0 | A4G23_RS24035 and A4G23_RS07495 and A4G23_RS22075 and A4G23_RS24005 and A4G23_RS22070 and A4G23_RS22065 | -
rxn10215_c0: anteisoheptadecanoyl-1-acylglycerol-3-phosphate O-acyltransferase | fa12coa + 1-anteisoheptadecanoyl-sn-glycerol 3-phosphate → CoA + H+ + 1,2-dianteisoheptadecanoyl-sn-glycerol 3-phosphate | cytosol | 2.3.1.51 | A4G23_RS01955 and A4G23_RS02540 and A4G23_RS06430 and A4G23_RS27085 and A4G23_RS25875 and A4G23_RS03960 and A4G23_RS20350 | -
rxn10221_c0: anteisoheptadecanoyl-phosphatidate cytidylyltransferase | CTP + 1,2-dianteisoheptadecanoyl-sn-glycerol 3-phosphate ⇌ PPi + H+ + CDP-1,2-dianteisoheptadecanoylglycerol | cytosol | 2.7.7.41 | A4G23_RS20605 | -
rxn10227_c0: anteisoheptadecanoyl-CDPdiacylglycerol-serine O-phosphatidyltransferase | L-Serine + CDP-1,2-dianteisoheptadecanoylglycerol → CMP + 2 H+ + Dianteisoheptadecanoylphosphatidylserine | cytosol | 2.7.8.8 | A4G23_RS24260 | -
rxn10233_c0: anteisoheptadecanoyl-phosphatidylserine decarboxylase | 2 H+ + Dianteisoheptadecanoylphosphatidylserine ⇌ CO2 + Dianteisoheptadecanoylphosphatidylethanolamine | cytosol | 4.1.1.65 | A4G23_RS24265 | -
bio1_biomass: GramNegativeBiomass auto biomass | 35.5403 H2O + 40.1102 ATP + 0.00309647 NAD + 0.00309647 NADP + 0.00309647 CoA + 0.00309647 FAD + 0.00309647 Pyridoxal phosphate + 0.00309647 S-Adenosyl-L-methionine + 0.219088 L-Glutamate + 0.00309647 Heme + 0.00309647 Mn2+ + 0.50987 Glycine + 0.00309647 Zn2+ + 0.427934 L-Alanine + 0.135407 GTP + 0.285438 L-Lysine + 0.200831 L-Aspartate + 0.00309647 GSH + 0.00309647 Sulfate + 0.246697 L-Arginine + 0.0841036 CTP + 0.219088 L-Glutamine + 0.179456 L-Serine + 0.00309647 TPP + 0.00309647 Cu2+ + 0.127801 L-Methionine + 0.0908319 UTP + 0.00309647 Ca2+ + 0.0472019 L-Tryptophan + 0.154519 L-Phenylalanine + 0.120677 L-Tyrosine + 0.0761465 L-Cysteine + 0.00309647 Tetrahydrofolate + 0.00309647 Cl- + 0.375389 L-Leucine + 0.00807235 dATP + 0.00309647 Putrescine + 0.0792636 L-Histidine + 0.184355 L-Proline + 0.200831 L-Asparagine + 0.00309647 Co2+ + 0.352233 L-Valine + 0.211073 L-Threonine + 0.00309647 Calomide + 0.00309647 10-Formyltetrahydrofolate + 0.00309647 K+ + 0.00309647 Riboflavin + 0.0239608 dGTP + 0.00309647 Mg + 0.00309647 Spermidine + 0.241799 L-Isoleucine + 0.00309647 5-Methyltetrahydrofolate + 0.0239608 dCTP + 0.00807235 TTP + 0.00309647 Siroheme + 0.0250106 Bactoprenyl diphosphate + 0.00309647 Fe2+ + 0.00309647 fe3 + 0.00309647 ACP + 0.00309647 2-Demethylmenaquinone 8 + 0.0250106 core oligosaccharide lipid A + 0.00309647 Menaquinone 8 + 0.010648 phosphatidylethanolamine dioctadecanoyl + 0.010648 Phosphatidylglycerol dioctadecanoyl + 0.00309647 Ubiquinone-8 + 0.0250106 Peptidoglycan polymer (n subunits) + 0.010648 Diisoheptadecanoylphosphatidylethanolamine + 0.010648 Dianteisoheptadecanoylphosphatidylethanolamine + 0.010648 Diisoheptadecanoylphosphatidylglycerol + 0.010648 Dianteisoheptadecanoylphosphatidylglycerol + 0.010648 Stearoylcardiolipin (B. subtilis) + 0.010648 Isoheptadecanoylcardiolipin (B. subtilis) + 0.010648 Anteisoheptadecanoylcardiolipin (B. subtilis) + Protein biosynthesis + DNA replication + RNA transcription → 40 ADP + 39.9969 Phosphate + 0.484584 PPi + 40 H+ + 0.00309647 Dimethylbenzimidazole + 0.00309647 Cobinamide + Biomass + 0.00309647 apo-ACP + 0.0250106 Peptidoglycan polymer (n-1 subunits) | cytosol | - | - | -
rxn10199_c0: Peptidoglycan subunit synthesis | Undecaprenyl-diphospho-N-acetylmuramoyl--N-acetylglucosamine-L-ala-D-glu-meso-2-6-diaminopimeloyl-D-ala-D-ala + Peptidoglycan polymer (n-1 subunits) ⇌ Bactoprenyl diphosphate + Peptidoglycan polymer (n subunits) | cytosol | - | A4G23_RS18225 and A4G23_RS10570 and A4G23_RS14800 and A4G23_RS13570 and A4G23_RS09370 | -
rxn10260_c0: anteisoheptadecanoyl-CDPdiacylglycerol:sn-glycerol-3-phosphate 3-phosphatidyltransferase | Glycerol-3-phosphate + CDP-1,2-dianteisoheptadecanoylglycerol ⇌ CMP + Dianteisoheptadecanoylphosphatidylglycerophosphate | cytosol | 2.7.8.5 | A4G23_RS03770 and A4G23_RS21090 and A4G23_RS03095 | -
rxn10266_c0: anteisoheptadecanoyl-Phosphatidylglycerophosphate phosphohydrolase | H2O + Dianteisoheptadecanoylphosphatidylglycerophosphate → Phosphate + H+ + Dianteisoheptadecanoylphosphatidylglycerol | cytosol | 3.1.3.27 | - | -
rxn10338_c0: anteisoheptadecanoyl-cardiolipin synthase | 2 Dianteisoheptadecanoylphosphatidylglycerol ⇌ Glycerol + Anteisoheptadecanoylcardiolipin (B. subtilis) | cytosol | - | A4G23_RS27300 | -
rxn10336_c0: stearoyl-cardiolipin synthase | 2 Phosphatidylglycerol dioctadecanoyl ⇌ Glycerol + Stearoylcardiolipin (B. subtilis) | cytosol | - | A4G23_RS27300 | -
rxn10337_c0: isoheptadecanoyl-cardiolipin synthase | 2 Diisoheptadecanoylphosphatidylglycerol ⇌ Glycerol + Isoheptadecanoylcardiolipin (B. subtilis) | cytosol | - | A4G23_RS27300 | -
rxn10335_c0: myristoyl-cardiolipin synthase | 2 Phosphatidylglycerol ditetradecanoyl ⇌ Glycerol + Myristoylcardiolipin (B. subtilis) | cytosol | - | A4G23_RS27300 | -
rxn10342_c0: isohexadecanoyl-cardiolipin synthase | 2 Diisohexadecanoylphosphatidylglycerol ⇌ Glycerol + Isohexadecanoylcardiolipin (B. subtilis) | cytosol | - | A4G23_RS27300 | -
rxn10340_c0: isopentadecanoyl-cardiolipin synthase | 2 Diisopentadecanoylphosphatidylglycerol ⇌ Glycerol + Isopentadecanoylcardiolipin (B. subtilis) | cytosol | - | A4G23_RS27300 | -
rxn10334_c0: palmitoyl-cardiolipin synthase | 2 Phosphatidylglycerol dihexadecanoyl ⇌ Glycerol + Palmitoylcardiolipin (B. subtilis) | cytosol | - | A4G23_RS27300 | -
rxn10339_c0: isotetradecanoyl-cardiolipin synthase | 2 Diisotetradecanoylphosphatidylglycerol ⇌ Glycerol + Isotetradecanoylcardiolipin (B. subtilis) | cytosol | - | A4G23_RS27300 | -
rxn10341_c0: anteisopentadecanoyl-cardiolipin synthase | 2 Dianteisopentadecanoylphosphatidylglycerol ⇌ Glycerol + Anteisopentadecanoylcardiolipin (B. subtilis) | cytosol | - | A4G23_RS27300 | -
rxn10206_c0: anteisoheptadecanoyl-glycerol-3-phosphate O-acyltransferase | Glycerol-3-phosphate + fa12coa → CoA + 1-anteisoheptadecanoyl-sn-glycerol 3-phosphate | cytosol | 2.3.1.15 | - | -
rxn05451_c0: 12-methyl-tetra-decanoyl-ACP:[acyl-carrier-protein] transferase | CoA + 2 H+ + 12-methyl-tetra-decanoyl-ACP ⇌ fa4coa + ACP | cytosol | 2.3.1.0 | A4G23_RS24035 and A4G23_RS07495 and A4G23_RS22075 and A4G23_RS24005 and A4G23_RS22070 and A4G23_RS22065 | -
rxn10218_c0: anteisopentadecanoyl-1-acylglycerol-3-phosphate O-acyltransferase | fa4coa + 1-anteisopentadecanoyl-sn-glycerol 3-phosphate → CoA + H+ + 1,2-dianteisopentadecanoyl-sn-glycerol 3-phosphate | cytosol | 2.3.1.51 | A4G23_RS01955 and A4G23_RS02540 and A4G23_RS27085 and A4G23_RS25875 and A4G23_RS06430 and A4G23_RS03960 and A4G23_RS20350 | -
rxn10224_c0: anteisopentadecanoyl-phosphatidate cytidylyltransferase | CTP + 1,2-dianteisopentadecanoyl-sn-glycerol 3-phosphate ⇌ PPi + H+ + CDP-1,2-dianteisopentadecanoylglycerol | cytosol | 2.7.7.41 | A4G23_RS20605 | -
rxn10230_c0: anteisopentadecanoyl-CDPdiacylglycerol-serine O-phosphatidyltransferase | L-Serine + CDP-1,2-dianteisopentadecanoylglycerol → CMP + 2 H+ + Dianteisopentadecanoylphosphatidylserine | cytosol | 2.7.8.8 | A4G23_RS24260 | -
rxn10236_c0: anteisopentadecanoyl-phosphatidylserine decarboxylase | 2 H+ + Dianteisopentadecanoylphosphatidylserine ⇌ CO2 + Dianteisopentadecanoylphosphatidylethanolamine | cytosol | 4.1.1.65 | A4G23_RS24265 | -
rxn10263_c0: anteisopentadecanoyl-CDPdiacylglycerol:sn-glycerol-3-phosphate 3-phosphatidyltransferase | Glycerol-3-phosphate + CDP-1,2-dianteisopentadecanoylglycerol ⇌ CMP + Dianteisopentadecanoylphosphatidylglycerophosphate | cytosol | 2.7.8.5 | A4G23_RS03770 and A4G23_RS03095 and A4G23_RS21090 | -
rxn05455_c0: 12-methyl-tridecanoyl-ACP:[acyl-carrier-protein] transferase | CoA + 2 H+ + 12-methyl-tridecanoyl-ACP ⇌ fa1coa + ACP | cytosol | 2.3.1.0 | A4G23_RS24035 and A4G23_RS07495 and A4G23_RS22075 and A4G23_RS24005 and A4G23_RS22070 and A4G23_RS22065 | -
rxn10216_c0: isotetradecanoyl-1-acylglycerol-3-phosphate O-acyltransferase | fa1coa + 1-isotetradecanoyl-sn-glycerol 3-phosphate → CoA + H+ + 1,2-diisotetradecanoyl-sn-glycerol 3-phosphate | cytosol | 2.3.1.51 | A4G23_RS01955 and A4G23_RS02540 and A4G23_RS06430 and A4G23_RS27085 and A4G23_RS25875 and A4G23_RS03960 and A4G23_RS20350 | -
rxn10222_c0: isotetradecanoyl-phosphatidate cytidylyltransferase | CTP + 1,2-diisotetradecanoyl-sn-glycerol 3-phosphate ⇌ PPi + H+ + CDP-1,2-diisotetradecanoylglycerol | cytosol | 2.7.7.41 | A4G23_RS20605 | -
rxn10228_c0: isotetradecanoyl-CDPdiacylglycerol-serine O-phosphatidyltransferase | L-Serine + CDP-1,2-diisotetradecanoylglycerol → CMP + 2 H+ + Diisotetradecanoylphosphatidylserine | cytosol | 2.7.8.8 | A4G23_RS24260 | -
rxn10234_c0: isotetradecanoyl-phosphatidylserine decarboxylase | 2 H+ + Diisotetradecanoylphosphatidylserine ⇌ CO2 + Diisotetradecanoylphosphatidylethanolamine | cytosol | 4.1.1.65 | A4G23_RS24265 | -
rxn10261_c0: isotetradecanoyl-CDPdiacylglycerol:sn-glycerol-3-phosphate 3-phosphatidyltransferase | Glycerol-3-phosphate + CDP-1,2-diisotetradecanoylglycerol ⇌ CMP + Diisotetradecanoylphosphatidylglycerophosphate | cytosol | 2.7.8.5 | A4G23_RS03770 and A4G23_RS21090 and A4G23_RS03095 | -
rxn05454_c0: 15-methyl-hexa-decanoyl-ACP:[acyl-carrier-protein] transferase | CoA + 2 H+ + 15-methyl-hexa-decanoyl-ACP ⇌ fa11coa + ACP | cytosol | 2.3.1.0 | A4G23_RS24035 and A4G23_RS07495 and A4G23_RS22075 and A4G23_RS24005 and A4G23_RS22070 and A4G23_RS22065 | -
rxn10214_c0: isoheptadecanoyl-1-acylglycerol-3-phosphate O-acyltransferase | fa11coa + 1-isoheptadecanoyl-sn-glycerol 3-phosphate → CoA + H+ + 1,2-diisoheptadecanoyl-sn-glycerol 3-phosphate | cytosol | 2.3.1.51 | A4G23_RS01955 and A4G23_RS02540 and A4G23_RS06430 and A4G23_RS25875 and A4G23_RS27085 and A4G23_RS03960 and A4G23_RS20350 | -
rxn10220_c0: isoheptadecanoyl-phosphatidate cytidylyltransferase | CTP + 1,2-diisoheptadecanoyl-sn-glycerol 3-phosphate ⇌ PPi + H+ + CDP-1,2-diisoheptadecanoylglycerol | cytosol | 2.7.7.41 | A4G23_RS20605 | -
rxn10226_c0: isoheptadecanoyl-CDPdiacylglycerol-serine O-phosphatidyltransferase | L-Serine + CDP-1,2-diisoheptadecanoylglycerol → CMP + 2 H+ + Diisoheptadecanoylphosphatidylserine | cytosol | 2.7.8.8 | A4G23_RS24260 | -
rxn10232_c0: isoheptadecanoyl-phosphatidylserine decarboxylase | 2 H+ + Diisoheptadecanoylphosphatidylserine ⇌ CO2 + Diisoheptadecanoylphosphatidylethanolamine | cytosol | 4.1.1.65 | A4G23_RS24265 | -
rxn10259_c0: isoheptadecanoyl-CDPdiacylglycerol:sn-glycerol-3-phosphate 3-phosphatidyltransferase | Glycerol-3-phosphate + CDP-1,2-diisoheptadecanoylglycerol ⇌ CMP + Diisoheptadecanoylphosphatidylglycerophosphate | cytosol | 2.7.8.5 | A4G23_RS03770 and A4G23_RS03095 and A4G23_RS21090 | -
rxn10265_c0: isoheptadecanoyl-Phosphatidylglycerophosphate phosphohydrolase | H2O + Diisoheptadecanoylphosphatidylglycerophosphate → Phosphate + H+ + Diisoheptadecanoylphosphatidylglycerol | cytosol | 3.1.3.27 | - | -
rxn10205_c0: isoheptadecanoyl-glycerol-3-phosphate O-acyltransferase | Glycerol-3-phosphate + fa11coa → CoA + 1-isoheptadecanoyl-sn-glycerol 3-phosphate | cytosol | 2.3.1.15 | - | -
rxn05383_c0: 3-methylbutanoyl-CoA:[acyl-carrier-protein] transferase | Isovaleryl-CoA + ACP ⇌ CoA + H+ + isovaleryl-ACP | cytosol | 2.3.1.0 | A4G23_RS24035 and A4G23_RS07495 and A4G23_RS22075 and A4G23_RS24005 and A4G23_RS22070 and A4G23_RS22065 | -
rxn05384_c0: 3-methylbutanoyl-ACP:malonyl-[acyl-carrier-protein] C-acyltransferase (decarboxylating) | Malonyl-acyl-carrierprotein- + isovaleryl-ACP → CO2 + ACP + 5-methyl-3-oxo-hexanoyl-ACP | cytosol | 2.3.1.0 | A4G23_RS20745 and A4G23_RS27315 and A4G23_RS00125 and A4G23_RS20660 and A4G23_RS07500 and A4G23_RS24565 and A4G23_RS07510 and A4G23_RS27180 | -
rxn05385_c0: 5-methyl-3-oxo-hexanoyl-ACP:NADP+ oxidoreductase | NADPH + H+ + 5-methyl-3-oxo-hexanoyl-ACP ⇌ NADP + 5-methyl-3-hydroxy-hexanoyl-ACP | cytosol | 1.1.1.0 | A4G23_RS17725 and A4G23_RS20755 and A4G23_RS11355 and A4G23_RS02960 and A4G23_RS01135 and A4G23_RS06715 and A4G23_RS21820 and A4G23_RS01010 and A4G23_RS05240 and A4G23_RS03320 | -
rxn05386_c0: 5-methyl-3-hydroxy-hexanoyl-ACP hydro-lyase | 5-methyl-3-hydroxy-hexanoyl-ACP → H2O + 5-methyl-trans-hex-2-enoyl-ACP | cytosol | 4.2.1.0 | - | -
rxn05439_c0: 5-methyl-trans-hex-2-enoyl-ACP:NAD+ oxidoreductase (A-specific) | NADH + H+ + 5-methyl-trans-hex-2-enoyl-ACP → NAD + 5-methyl-hexanoyl-ACP | cytosol | 1.3.1.0 | A4G23_RS05120 | -
rxn05388_c0: 5-methyl-hexanoyl-ACP:malonyl-[acyl-carrier-protein] C-acyltransferase (decarboxylating) | Malonyl-acyl-carrierprotein- + 5-methyl-hexanoyl-ACP → CO2 + ACP + 7-methyl-3-oxo-octanoyl-ACP | cytosol | 2.3.1.0 | A4G23_RS20745 and A4G23_RS27315 and A4G23_RS00125 and A4G23_RS20660 and A4G23_RS24565 and A4G23_RS07500 and A4G23_RS07510 and A4G23_RS27180 | -
rxn05389_c0: 7-methyl-3-oxo-octanoyl-ACP:NADP+ oxidoreductase | NADPH + H+ + 7-methyl-3-oxo-octanoyl-ACP ⇌ NADP + 7-methyl-3-hydroxy-octanoyl-ACP | cytosol | 1.1.1.0 | A4G23_RS17725 and A4G23_RS20755 and A4G23_RS02960 and A4G23_RS11355 and A4G23_RS01135 and A4G23_RS06715 and A4G23_RS21820 and A4G23_RS01010 and A4G23_RS05240 and A4G23_RS03320 | -
rxn05390_c0: 7-methyl-3-hydroxy-octanoyl-ACP hydro-lyase | 7-methyl-3-hydroxy-octanoyl-ACP → H2O + 7-methyl-trans-oct-2-enoyl-ACP | cytosol | 4.2.1.0 | - | -
rxn05440_c0: 7-methyl-trans-oct-2-enoyl-ACP:NAD+ oxidoreductase (A-specific) | NADH + H+ + 7-methyl-trans-oct-2-enoyl-ACP → NAD + 7-methyl-octanoyl-ACP | cytosol | 1.3.1.0 | A4G23_RS05120 | -
rxn05392_c0: 7-methyl-octanoyl-ACP:malonyl-[acyl-carrier-protein] C-acyltransferase (decarboxylating) | Malonyl-acyl-carrierprotein- + 7-methyl-octanoyl-ACP → CO2 + ACP + 9-methyl-3-oxo-decanoyl-ACP | cytosol | 2.3.1.0 | A4G23_RS20745 and A4G23_RS27315 and A4G23_RS00125 and A4G23_RS20660 and A4G23_RS24565 and A4G23_RS07500 and A4G23_RS07510 and A4G23_RS27180 | -
rxn05393_c0: 9-methyl-3-oxo-decanoyl-ACP:NADP+ oxidoreductase | NADPH + H+ + 9-methyl-3-oxo-decanoyl-ACP ⇌ NADP + 9-methyl-3-hydroxy-decanoyl-ACP | cytosol | 1.1.1.0 | A4G23_RS17725 and A4G23_RS20755 and A4G23_RS11355 and A4G23_RS02960 and A4G23_RS01135 and A4G23_RS06715 and A4G23_RS21820 and A4G23_RS01010 and A4G23_RS05240 and A4G23_RS03320 | -
rxn05394_c0: 9-methyl-3-hydroxy-decanoyl-ACP hydro-lyase | 9-methyl-3-hydroxy-decanoyl-ACP → H2O + 9-methyl-trans-dec-2-enoyl-ACP | cytosol | 4.2.1.0 | - | -
rxn05441_c0: 9-methyl-trans-dec-2-enoyl-ACP:NAD+ oxidoreductase (A-specific) | NADH + H+ + 9-methyl-trans-dec-2-enoyl-ACP → NAD + 9-methyl-decanoyl-ACP | cytosol | 1.3.1.0 | A4G23_RS05120 | -
rxn05396_c0: 9-methyl-decanoyl-ACP:malonyl-[acyl-carrier-protein] C-acyltransferase (decarboxylating) | Malonyl-acyl-carrierprotein- + 9-methyl-decanoyl-ACP → CO2 + ACP + 11-methyl-3-oxo-dodecanoyl-ACP | cytosol | 2.3.1.0 | A4G23_RS20745 and A4G23_RS27315 and A4G23_RS00125 and A4G23_RS20660 and A4G23_RS07500 and A4G23_RS24565 and A4G23_RS07510 and A4G23_RS27180 | -
rxn05397_c0: 11-methyl-3-oxo-dodecanoyl-ACP:NADP+ oxidoreductase | NADPH + H+ + 11-methyl-3-oxo-dodecanoyl-ACP ⇌ NADP + 11-methyl-3-hydroxy-dodecanoyl-ACP | cytosol | 1.1.1.0 | A4G23_RS17725 and A4G23_RS20755 and A4G23_RS02960 and A4G23_RS11355 and A4G23_RS01135 and A4G23_RS06715 and A4G23_RS21820 and A4G23_RS01010 and A4G23_RS05240 and A4G23_RS03320 | -
rxn05398_c0: 11-methyl-3-hydroxy-dodecanoyl-ACP hydro-lyase | 11-methyl-3-hydroxy-dodecanoyl-ACP → H2O + 11-methyl-trans-dodec-2-enoyl-ACP | cytosol | 4.2.1.0 | - | -
rxn05442_c0: 11-methyl-trans-dodec-2-enoyl-ACP:NAD+ oxidoreductase (A-specific) | NADH + H+ + 11-methyl-trans-dodec-2-enoyl-ACP → NAD + 11-methyl-dodecanoyl-ACP | cytosol | 1.3.1.0 | A4G23_RS05120 | -
rxn05400_c0: 11-methyl-dodecanoyl-ACP:malonyl-[acyl-carrier-protein] C-acyltransferase (decarboxylating) | Malonyl-acyl-carrierprotein- + 11-methyl-dodecanoyl-ACP → CO2 + ACP + 13-methyl-3-oxo-tetra-decanoyl-ACP | cytosol | 2.3.1.0 | A4G23_RS20745 and A4G23_RS27315 and A4G23_RS00125 and A4G23_RS20660 and A4G23_RS07500 and A4G23_RS24565 and A4G23_RS07510 and A4G23_RS27180 | -
rxn05401_c0: 13-methyl-3-oxo-tetra-decanoyl-ACP:NADP+ oxidoreductase | NADPH + H+ + 13-methyl-3-oxo-tetra-decanoyl-ACP ⇌ NADP + 13-methyl-3-hydroxy-tetra-decanoyl-ACP | cytosol | 1.1.1.0 | A4G23_RS17725 and A4G23_RS20755 and A4G23_RS11355 and A4G23_RS02960 and A4G23_RS01135 and A4G23_RS06715 and A4G23_RS21820 and A4G23_RS01010 and A4G23_RS05240 and A4G23_RS03320 | -
rxn05402_c0: 13-methyl-3-hydroxy-tetra-decanoyl-ACP hydro-lyase | 13-methyl-3-hydroxy-tetra-decanoyl-ACP → H2O + 13-methyl-trans-tetra-dec-2-enoyl-ACP | cytosol | 4.2.1.0 | - | -
rxn05443_c0: 13-methyl-trans-tetra-dec-2-enoyl-ACP:NAD+ oxidoreductase (A-specific) | NADH + H+ + 13-methyl-trans-tetra-dec-2-enoyl-ACP → NAD + 13-methyl-tetra-decanoyl-ACP | cytosol | 1.3.1.0 | A4G23_RS05120 | -
rxn05404_c0: 13-methyl-tetra-decanoyl-ACP:malonyl-[acyl-carrier-protein] C-acyltransferase (decarboxylating) | Malonyl-acyl-carrierprotein- + 13-methyl-tetra-decanoyl-ACP → CO2 + ACP + 15-methyl-3-oxo-hexa-decanoyl-ACP | cytosol | 2.3.1.0 | A4G23_RS20745 and A4G23_RS27315 and A4G23_RS00125 and A4G23_RS20660 and A4G23_RS24565 and A4G23_RS07500 and A4G23_RS07510 and A4G23_RS27180 | -
rxn05405_c0: 15-methyl-3-oxo-hexa-decanoyl-ACP:NADP+ oxidoreductase | NADPH + H+ + 15-methyl-3-oxo-hexa-decanoyl-ACP ⇌ NADP + 15-methyl-3-hydroxy-hexa-decanoyl-ACP | cytosol | 1.1.1.0 | A4G23_RS17725 and A4G23_RS20755 and A4G23_RS02960 and A4G23_RS11355 and A4G23_RS01135 and A4G23_RS06715 and A4G23_RS21820 and A4G23_RS01010 and A4G23_RS05240 and A4G23_RS03320 | -
rxn05406_c0: 15-methyl-3-hydroxy-hexa-decanoyl-ACP hydro-lyase | 15-methyl-3-hydroxy-hexa-decanoyl-ACP → H2O + 15-methyl-trans-hexa-dec-2-enoyl-ACP | cytosol | 4.2.1.0 | - | -
rxn05444_c0: 15-methyl-trans-hexa-dec-2-enoyl-ACP:NAD+ oxidoreductase (A-specific) | NADH + H+ + 15-methyl-trans-hexa-dec-2-enoyl-ACP → NAD + 15-methyl-hexa-decanoyl-ACP | cytosol | 1.3.1.0 | A4G23_RS05120 | -
rxn05410_c0: 4-methyl-3-oxo-pentanoyl-ACP:NADP+ oxidoreductase | NADPH + H+ + 4-methyl-3-oxo-pentanoyl-ACP ⇌ NADP + 4-methyl-3-hydroxy-pentanoyl-ACP | cytosol | 1.1.1.0 | A4G23_RS17725 and A4G23_RS20755 and A4G23_RS11355 and A4G23_RS02960 and A4G23_RS01135 and A4G23_RS06715 and A4G23_RS21820 and A4G23_RS01010 and A4G23_RS05240 and A4G23_RS03320 | -
rxn05360_c0: 4-methyl-3-oxo-hexanoyl-ACP:NADP+ oxidoreductase | NADPH + H+ + 4-methyl-3-oxo-hexanoyl-ACP ⇌ NADP + 4-methyl-3-hydroxy-hexanoyl-ACP | cytosol | 1.1.1.0 | A4G23_RS17725 and A4G23_RS20755 and A4G23_RS02960 and A4G23_RS11355 and A4G23_RS01135 and A4G23_RS06715 and A4G23_RS21820 and A4G23_RS01010 and A4G23_RS05240 and A4G23_RS03320 | -
rxn05361_c0: 4-methyl-3-hydroxy-hexanoyl-ACP hydro-lyase | 4-methyl-3-hydroxy-hexanoyl-ACP → H2O + 4-methyl-trans-hex-2-enoyl-ACP | cytosol | 4.2.1.0 | - | -
rxn05433_c0: 4-methyl-trans-hex-2-enoyl-ACP:NAD+ oxidoreductase (A-specific) | NADH + H+ + 4-methyl-trans-hex-2-enoyl-ACP → NAD + 4-methyl-hexanoyl-ACP | cytosol | 1.3.1.0 | A4G23_RS05120 | -
rxn05363_c0: 4-methyl-hexanoyl-ACP:malonyl-[acyl-carrier-protein] C-acyltransferase (decarboxylating) | Malonyl-acyl-carrierprotein- + 4-methyl-hexanoyl-ACP → CO2 + ACP + 6-methyl-3-oxo-octanoyl-ACP | cytosol | 2.3.1.0 | A4G23_RS20745 and A4G23_RS27315 and A4G23_RS00125 and A4G23_RS20660 and A4G23_RS07500 and A4G23_RS24565 and A4G23_RS07510 and A4G23_RS27180 | -
rxn05364_c0: 6-methyl-3-oxo-octanoyl-ACP:NADP+ oxidoreductase | NADPH + H+ + 6-methyl-3-oxo-octanoyl-ACP ⇌ NADP + 6-methyl-3-hydroxy-octanoyl-ACP | cytosol | 1.1.1.0 | A4G23_RS17725 and A4G23_RS20755 and A4G23_RS11355 and A4G23_RS02960 and A4G23_RS01135 and A4G23_RS06715 and A4G23_RS21820 and A4G23_RS01010 and A4G23_RS05240 and A4G23_RS03320 | -
rxn05365_c0: 6-methyl-3-hydroxy-octanoyl-ACP hydro-lyase | 6-methyl-3-hydroxy-octanoyl-ACP → H2O + 6-methyl-trans-oct-2-enoyl-ACP | cytosol | 4.2.1.0 | - | -
rxn05434_c0: 6-methyl-trans-oct-2-enoyl-ACP:NAD+ oxidoreductase (A-specific) | NADH + H+ + 6-methyl-trans-oct-2-enoyl-ACP → NAD + 6-methyl-octanoyl-ACP | cytosol | 1.3.1.0 | A4G23_RS05120 | -
rxn05367_c0: 6-methyl-octanoyl-ACP:malonyl-[acyl-carrier-protein] C-acyltransferase (decarboxylating) | Malonyl-acyl-carrierprotein- + 6-methyl-octanoyl-ACP → CO2 + ACP + 8-methyl-3-oxo-decanoyl-ACP | cytosol | 2.3.1.0 | A4G23_RS20745 and A4G23_RS27315 and A4G23_RS00125 and A4G23_RS20660 and A4G23_RS07500 and A4G23_RS24565 and A4G23_RS07510 and A4G23_RS27180 | -
rxn05368_c0: 8-methyl-3-oxo-decanoyl-ACP:NADP+ oxidoreductase | NADPH + H+ + 8-methyl-3-oxo-decanoyl-ACP ⇌ NADP + 8-methyl-3-hydroxy-decanoyl-ACP | cytosol | 1.1.1.0 | A4G23_RS17725 and A4G23_RS20755 and A4G23_RS02960 and A4G23_RS11355 and A4G23_RS01135 and A4G23_RS06715 and A4G23_RS21820 and A4G23_RS01010 and A4G23_RS05240 and A4G23_RS03320 | -
rxn05369_c0: 8-methyl-3-hydroxy-decanoyl-ACP hydro-lyase | 8-methyl-3-hydroxy-decanoyl-ACP → H2O + 8-methyl-trans-dec-2-enoyl-ACP | cytosol | 4.2.1.0 | - | -
rxn05435_c0: 8-methyl-trans-dec-2-enoyl-ACP:NAD+ oxidoreductase (A-specific) | NADH + H+ + 8-methyl-trans-dec-2-enoyl-ACP → NAD + 8-methyl-decanoyl-ACP | cytosol | 1.3.1.0 | A4G23_RS05120 | -
rxn05371_c0: 8-methyl-decanoyl-ACP:malonyl-[acyl-carrier-protein] C-acyltransferase (decarboxylating) | Malonyl-acyl-carrierprotein- + 8-methyl-decanoyl-ACP → CO2 + ACP + 10-methyl-3-oxo-dodecanoyl-ACP | cytosol | 2.3.1.0 | A4G23_RS20745 and A4G23_RS27315 and A4G23_RS00125 and A4G23_RS20660 and A4G23_RS24565 and A4G23_RS07500 and A4G23_RS07510 and A4G23_RS27180 | -